# DNA damage response > DNA repair polymerase activities > DNA polymerase (REV1)

Organism: Oryza sativa Kitaake
Source: MapMan bin assignment (PLAZA 5.0)

Genes assigned to this bin (1):
- OsKitaake06g261900

Identifier: 14.2.5
Parent bin: DNA damage response > DNA repair polymerase activities
